Pyridoxine 5'-phosphate biosynthesis in Mariprofundus erugo

Class: Cofactor biosynthesis. Proteins placed by automatic annotation (unreviewed entries).

Sub-pathway: pyridoxine 5'-phosphate from D-erythrose 4-phosphate
Step 3 of 5: phosphoserine transaminase (EC 2.6.1.52). Genes: serC (FEF65_06180, A0A5R9GWL9)
  O-phospho-L-serine + 2-oxoglutarate = 3-phosphooxypyruvate + L-glutamate [RHEA:14329]
  4-(phosphooxy)-L-threonine + 2-oxoglutarate = (R)-3-hydroxy-2-oxo-4-phosphooxybutanoate + L-glutamate [RHEA:16573]
Step 4 of 5: 4-hydroxythreonine-4-phosphate dehydrogenase (EC 1.1.1.262). Genes: pdxA (FEF65_03115, A0A5R9GR37)
  4-(phosphooxy)-L-threonine + NAD(+) = 3-amino-2-oxopropyl phosphate + CO2 + NADH [RHEA:32275]
Step 5 of 5: pyridoxine 5'-phosphate synthase (EC 2.6.99.2). Genes: pdxJ (FEF65_11635, A0A5R9GLD4)
  3-amino-2-oxopropyl phosphate + 1-deoxy-D-xylulose 5-phosphate = pyridoxine 5'-phosphate + phosphate + 2 H2O + H(+) [RHEA:15265]
